L-tryptophan biosynthesis in Tsukamurella tyrosinosolvens

Class: Amino-acid biosynthesis. Proteins placed by automatic annotation (unreviewed entries).

Sub-pathway: L-tryptophan from chorismate
Step 1 of 5: anthranilate synthase (EC 4.1.3.27). Genes: trpE (SAMN04489793_2484, A0A1H4T4D3)
  chorismate + L-glutamine = anthranilate + pyruvate + L-glutamate + H(+) [RHEA:21732]
Step 2 of 5: anthranilate phosphoribosyltransferase (EC 2.4.2.18). Genes: trpD (SAMN04489793_3852, A0A1H4XM02)
  N-(5-phospho-beta-D-ribosyl)anthranilate + diphosphate = 5-phospho-alpha-D-ribose 1-diphosphate + anthranilate [RHEA:11768]
Step 3 of 5: phosphoribosylanthranilate isomerase (EC 5.3.1.24). Genes: trpF (SAMN04489793_5253, A0A1H5BXR8)
  N-(5-phospho-beta-D-ribosyl)anthranilate = 1-(2-carboxyphenylamino)-1-deoxy-D-ribulose 5-phosphate [RHEA:21540]
Step 4 of 5: indole-3-glycerol-phosphate synthase (EC 4.1.1.48). Genes: trpC (SAMN04489793_2486, A0A1H4T535)
  1-(2-carboxyphenylamino)-1-deoxy-D-ribulose 5-phosphate + H(+) = (1S,2R)-1-C-(indol-3-yl)glycerol 3-phosphate + CO2 + H2O [RHEA:23476]
Step 5 of 5: tryptophan synthase (EC 4.2.1.20). Genes: trpB (SAMN04489793_2494, A0A1H4T5F2), trpA (SAMN04489793_2495, A0A1H4T6L7), SAMN04489793_2558 (A0A1H4TDY8)
  (1S,2R)-1-C-(indol-3-yl)glycerol 3-phosphate + L-serine = D-glyceraldehyde 3-phosphate + L-tryptophan + H2O [RHEA:10532]
